Tyrosine metabolism - Legionella lytica
KEGG pathway lly00350
Organism: Legionella lytica (Prokaryotes > Bacteria > other Gammaproteobacteria > Legionella)
Derived from the reference map by orthology, which does not show that the pathway is active here.
Class: Metabolism > Amino acid metabolism

[Tyrosine degradation, tyrosine => homogentisate (module M00044, partly present)]
(1) L-Tyrosine <=> 3-(4-Hydroxyphenyl)pyruvate. L-Tyrosine + 2-Oxoglutarate <=> 3-(4-Hydroxyphenyl)pyruvate + L-Glutamate (R00734, EC 2.6.1.1, 2.6.1.9). Catalysed by aspartate aminotransferase: J2N86_13155; histidinol-phosphate aminotransferase: hisC (J2N86_10020), J2N86_10660.
(2) 3-(4-Hydroxyphenyl)pyruvate => Homogentisate. 3-(4-Hydroxyphenyl)pyruvate + Oxygen <=> Homogentisate + CO2 (R02521, EC 1.13.11.27). Catalysed by 4-hydroxyphenylpyruvate dioxygenase: hppD (J2N86_04640).
(3) Homogentisate => 4-Maleylacetoacetate. Homogentisate + Oxygen <=> 4-Maleylacetoacetate (R02519, EC 1.13.11.5). Catalysed by homogentisate 1,2-dioxygenase: J2N86_07060.
(4) 4-Maleylacetoacetate <=> 4-Fumarylacetoacetate (R03181, EC 5.2.1.2). Catalysed by maleylacetoacetate isomerase: maiA (J2N86_04630).
(5) 4-Fumarylacetoacetate => Acetoacetate + Fumarate. Acetoacetate + Fumarate <=> 4-Fumarylacetoacetate + H2O (R01364, EC 3.7.1.2). Catalysed by fumarylacetoacetate (FAA) hydrolase: J2N86_04635.

[Further reactions]
  Succinate semialdehyde => Succinate. Succinate semialdehyde + NAD+ + H2O <=> Succinate + NADH + H+ (R00713, EC 1.2.1.16). Catalysed by succinate-semialdehyde dehydrogenase / glutarate-semialdehyde dehydrogenase: J2N86_07745.
  Succinate semialdehyde => Succinate. Succinate semialdehyde + NADP+ + H2O <=> Succinate + NADPH + H+ (R00714, EC 1.2.1.16, 1.2.1.79). Catalysed by succinate-semialdehyde dehydrogenase / glutarate-semialdehyde dehydrogenase: J2N86_07745.
  3,4-Dihydroxyphenylethyleneglycol <=> 3,4-Dihydroxymandelaldehyde. 3,4-Dihydroxyphenylethyleneglycol + NAD+ <=> 3,4-Dihydroxymandelaldehyde + NADH + H+ (R04880, EC 1.1.1.1). Catalysed by S-(hydroxymethyl)glutathione dehydrogenase / alcohol dehydrogenase: J2N86_13570; alcohol dehydrogenase, propanol-preferring: J2N86_09000.
